7,8-dihydroneopterin triphosphate biosynthesis in Lineolata rhizophorae

Class: Cofactor biosynthesis. Proteins placed by automatic annotation (unreviewed entries).

Other members. Genes: BDY21DRAFT_352689 (A0A6A6NRL5), BDY21DRAFT_67274 (A0A6A6NUV9)
